Organism: Marinobacter nanhaiticus D15-8W. Proteins placed by automatic annotation (unreviewed entries).

Sub-pathway: UDP from UMP (UMPK route)
Step 1 of 1: UMP kinase (EC 2.7.4.22). Genes: pyrH (J057_18625, N6VZW8)
  UMP + ATP = UDP + ADP [RHEA:24400]

Sub-pathway: CTP from UDP
Step 2 of 2: CTP synthase (glutamine hydrolyzing) (EC 6.3.4.2). Genes: pyrG (J057_23870, N6WSF7)
  UTP + L-glutamine + ATP + H2O = CTP + L-glutamate + ADP + phosphate + 2 H(+) [RHEA:26426]
  UTP + NH4(+) + ATP = CTP + ADP + phosphate + 2 H(+) [RHEA:16597]
  L-glutamine + H2O = L-glutamate + NH4(+) [RHEA:15889]

Pathway: CTP biosynthesis via de novo pathway (pyrimidine metabolism) in Marinobacter nanhaiticus D15-8W.
